One subsystem of AGORA2 Enterococcus faecalis ERR2221203, a genome-scale metabolic model of Enterococcus faecalis ERR2221203, version 2.01: 23 reactions and 17 genes.

reaction | equation | compartment | EC | gene rule | PMID
Carbamoyl-Phosphate Synthase (Glutamine-Hydrolysing) | 2 ATP + L-glutamine + H2O + Bicarbonate → 2 ADP + Carbamoyl phosphate + L-glutamate + 2 H+ + phosphate | cytosol | 6.3.5.5 | ERR2221203.contigs.RAST.CDS.1604 and ERR2221203.contigs.RAST.CDS.1605 | -
aspartate carbamoyltransferase | L-aspartate + Carbamoyl phosphate → N-Carbamoyl-L-aspartate + H+ + phosphate | cytosol | 2.1.3.2 | ERR2221203.contigs.RAST.CDS.1602 | -
Dihydroorotase | (S)-dihydroorotate + H2O ⇌ N-Carbamoyl-L-aspartate + H+ | cytosol | 3.5.2.3 | ERR2221203.contigs.RAST.CDS.1603 | -
CTP Synthase (Glutamine) | ATP + L-glutamine + H2O + UTP → ADP + CTP + L-glutamate + 2 H+ + phosphate | cytosol | 6.3.4.2 | ERR2221203.contigs.RAST.CDS.2081 | -
dihydoorotic acid dehydrogenase (quinone8) | (S)-dihydroorotate + Ubiquinone-8 → Orotate + Ubiquinol-8 | cytosol | 1.3.5.2 | (ERR2221203.contigs.RAST.CDS.652 or ERR2221203.contigs.RAST.CDS.1607) and ERR2221203.contigs.RAST.CDS.1606 | -
Orotidine-5-phosphate pyrophosphate phosphoribosyltransferase | Orotate + 5-Phospho-alpha-D-ribose 1-diphosphate → Orotidine 5-phosphate + Diphosphate | cytosol | 2.4.2.10 | ERR2221203.contigs.RAST.CDS.1609 | -
Orotidine-5-Phosphate Decarboxylase | H+ + Orotidine 5-phosphate → CO2 + UMP | cytosol | 4.1.1.23 | ERR2221203.contigs.RAST.CDS.1608 | -
dihydroorotic acid (menaquinone-8) | (S)-dihydroorotate + Menaquinone 8 → Menaquinol 8 + Orotate | cytosol | 1.3.5.2 | ERR2221203.contigs.RAST.CDS.1606 and (ERR2221203.contigs.RAST.CDS.652 or ERR2221203.contigs.RAST.CDS.1607) | -
Uridine Kinase (ATP:Uridine) | ATP + Uridine → ADP + H+ + UMP | cytosol | 2.7.1.213, 2.7.1.48 | ERR2221203.contigs.RAST.CDS.20 | -
cytidine kinase (dCTP:Cytidine) | Cytidine + dCTP → CMP + dCDP + H+ | cytosol | 2.7.1.48 | ERR2221203.contigs.RAST.CDS.20 | -
cytidine kinase (dUTP:Cytidine) | Cytidine + dUTP → CMP + dUDP + H+ | cytosol | 2.7.1.48 | ERR2221203.contigs.RAST.CDS.20 | -
cytidine kinase (dATP:Cytidine) | Cytidine + dATP → CMP + dADP + H+ | cytosol | 2.7.1.48 | ERR2221203.contigs.RAST.CDS.20 | -
cytidine kinase (dGTP:Cytidine) | Cytidine + dGTP → CMP + dGDP + H+ | cytosol | 2.7.1.48 | ERR2221203.contigs.RAST.CDS.20 | -
cytidine kinase (dTTP:Cytidine) | Cytidine + dTTP → CMP + dTDP + H+ | cytosol | 2.7.1.48 | ERR2221203.contigs.RAST.CDS.20 | -
uridine kinase (GTP:Uridine) | GTP + Uridine → GDP + H+ + UMP | cytosol | 2.7.1.48 | ERR2221203.contigs.RAST.CDS.20 | -
uridine kinase (ITP:Uridine) | ITP(3-) + Uridine → H+ + IDP(3-) + UMP | cytosol | 2.7.1.48 | ERR2221203.contigs.RAST.CDS.20 | -
uridine kinase (UTP:Uridine) | Uridine + UTP → H+ + UDP + UMP | cytosol | 2.7.1.48 | ERR2221203.contigs.RAST.CDS.20 | -
uridine kinase (dCTP:Uridine) | dCTP + Uridine → dCDP + H+ + UMP | cytosol | 2.7.1.48 | ERR2221203.contigs.RAST.CDS.20 | -
uridine kinase (dUTP:Uridine) | dUTP + Uridine → dUDP + H+ + UMP | cytosol | 2.7.1.48 | ERR2221203.contigs.RAST.CDS.20 | -
uridine kinase (dATP:Uridine) | dATP + Uridine → dADP + H+ + UMP | cytosol | 2.7.1.48 | ERR2221203.contigs.RAST.CDS.20 | -
uridine kinase (dGTP:Uridine) | dGTP + Uridine → dGDP + H+ + UMP | cytosol | 2.7.1.48 | ERR2221203.contigs.RAST.CDS.20 | -
uridine kinase (dTTP:Uridine) | dTTP + Uridine → dTDP + H+ + UMP | cytosol | 2.7.1.48 | ERR2221203.contigs.RAST.CDS.20 | -
yUMP synthetase | alpha-D-Ribose 5-phosphate + uracil ⇌ H2O + Pseudouridine 5-phosphate | cytosol | 4.2.1.70 | ((ERR2221203.contigs.RAST.CDS.911 or ERR2221203.contigs.RAST.CDS.1734) and ERR2221203.contigs.RAST.CDS.2225) or (ERR2221203.contigs.RAST.CDS.2780 and ERR2221203.contigs.RAST.CDS.1599 and unknown gene and ERR2221203.contigs.RAST.CDS.999 and unknown genes | -

Subsystem: Pyrimidine synthesis